DUMP biosynthesis in Pelomicrobium methylotrophicum

Class: Pyrimidine metabolism. Proteins placed by automatic annotation (unreviewed entries).

Sub-pathway: dUMP from dCTP (dUTP route)
Step 1 of 2: dCTP deaminase (EC 3.5.4.13). Genes: dcd (FR698_03915, A0A5C7EJU7)
  dCTP + H2O + H(+) = dUTP + NH4(+) [RHEA:22680]
Step 2 of 2: dUTP diphosphatase (EC 3.6.1.23). Genes: dut (FR698_10060, A0A5C7EJC6)
  dUTP + H2O = dUMP + diphosphate + H(+) [RHEA:10248]
